D-alanine biosynthesis in Caballeronia insecticola

Class: Amino-acid biosynthesis. Proteins placed by automatic annotation (unreviewed entries).

Sub-pathway: D-alanine from L-alanine
Step 1 of 1: alanine racemase (EC 5.1.1.1). Genes: BRPE64_ACDS11660 (R4WPW1), BRPE64_DCDS01610 (R4X494)
  L-alanine = D-alanine [RHEA:20249]
